Rsa1.0_00838.1_g00001.1 targets
Raphanus sativus, PlantRegMap

Method: promoter motif matches that lie in conserved elements or pass the FunTFBS conservation filter

Targets with a functional binding site (FunTFBS) (72):
Rsa1.0_00396.1_g00016.1, Rsa1.0_03682.1_g00002.1, Rsa1.0_00810.1_g00004.1, Rsa1.0_00835.1_g00017.1, Rsa1.0_04010.1_g00004.1, Rsa1.0_03431.1_g00001.1, Rsa1.0_00558.1_g00005.1, Rsa1.0_00025.1_g00046.1, Rsa1.0_00758.1_g00012.1, Rsa1.0_00527.1_g00013.1, Rsa1.0_01067.1_g00001.1, Rsa1.0_01485.1_g00005.1, Rsa1.0_00052.1_g00011.1, Rsa1.0_00126.1_g00012.1, Rsa1.0_02034.1_g00008.1, Rsa1.0_00157.1_g00007.1, Rsa1.0_03962.1_g00004.1, Rsa1.0_01238.1_g00007.1, Rsa1.0_00936.1_g00011.1, Rsa1.0_01142.1_g00008.1, Rsa1.0_00404.1_g00016.1, Rsa1.0_00110.1_g00011.1, Rsa1.0_03783.1_g00002.1, Rsa1.0_04297.1_g00002.1, Rsa1.0_05110.1_g00001.1,
Rsa1.0_00139.1_g00021.1, Rsa1.0_01685.1_g00007.1, Rsa1.0_05545.1_g00004.1, Rsa1.0_02020.1_g00020.1, Rsa1.0_00325.1_g00014.1, Rsa1.0_01951.1_g00009.1, Rsa1.0_00019.1_g00037.1, Rsa1.0_03962.1_g00003.1, Rsa1.0_06864.1_g00001.1, Rsa1.0_06912.1_g00003.1, Rsa1.0_04292.1_g00002.1, Rsa1.0_00064.1_g00001.1, Rsa1.0_06604.1_g00002.1, Rsa1.0_03074.1_g00007.1, Rsa1.0_00748.1_g00015.1, Rsa1.0_04464.1_g00005.1, Rsa1.0_01450.1_g00003.1, Rsa1.0_00471.1_g00011.1, Rsa1.0_02422.1_g00009.1, Rsa1.0_00314.1_g00007.1, Rsa1.0_06102.1_g00001.1, Rsa1.0_00016.1_g00115.1, Rsa1.0_00309.1_g00001.1, Rsa1.0_00186.1_g00022.1, Rsa1.0_00758.1_g00011.1,
Rsa1.0_00776.1_g00009.1, Rsa1.0_00965.1_g00001.1, Rsa1.0_03120.1_g00003.1, Rsa1.0_05882.1_g00002.1, Rsa1.0_01424.1_g00006.1, Rsa1.0_01197.1_g00005.1, Rsa1.0_01463.1_g00005.1, Rsa1.0_02932.1_g00002.1, Rsa1.0_00108.1_g00022.1, Rsa1.0_00392.1_g00013.1, Rsa1.0_00889.1_g00003.1, Rsa1.0_00527.1_g00014.1, Rsa1.0_00508.1_g00009.1, Rsa1.0_00748.1_g00014.1, Rsa1.0_01197.1_g00006.1, Rsa1.0_01196.1_g00003.1, Rsa1.0_02129.1_g00002.1, Rsa1.0_02098.1_g00001.1, Rsa1.0_01266.1_g00004.1, Rsa1.0_02621.1_g00003.1, Rsa1.0_00277.1_g00017.1, Rsa1.0_00107.1_g00035.1

Targets with a motif in a conserved element (203):
Rsa1.0_00004.1_g00019.1, Rsa1.0_00008.1_g00054.1, Rsa1.0_00008.1_g00077.1, Rsa1.0_00015.1_g00036.1, Rsa1.0_00015.1_g00054.1, Rsa1.0_00018.1_g00026.1, Rsa1.0_00019.1_g00073.1, Rsa1.0_00019.1_g00074.1, Rsa1.0_00024.1_g00009.1, Rsa1.0_00036.1_g00022.1, Rsa1.0_00041.1_g00008.1, Rsa1.0_00045.1_g00038.1, Rsa1.0_00046.1_g00004.1, Rsa1.0_00049.1_g00007.1, Rsa1.0_00049.1_g00015.1, Rsa1.0_00064.1_g00033.1, Rsa1.0_00064.1_g00049.1, Rsa1.0_00065.1_g00061.1, Rsa1.0_00074.1_g00020.1, Rsa1.0_00078.1_g00012.1, Rsa1.0_00092.1_g00074.1, Rsa1.0_00119.1_g00041.1, Rsa1.0_00119.1_g00048.1, Rsa1.0_00123.1_g00021.1, Rsa1.0_00127.1_g00028.1,
Rsa1.0_00130.1_g00024.1, Rsa1.0_00162.1_g00005.1, Rsa1.0_00164.1_g00015.1, Rsa1.0_00168.1_g00009.1, Rsa1.0_00168.1_g00027.1, Rsa1.0_00173.1_g00012.1, Rsa1.0_00179.1_g00046.1, Rsa1.0_00182.1_g00023.1, Rsa1.0_00185.1_g00013.1, Rsa1.0_00197.1_g00016.1, Rsa1.0_00198.1_g00029.1, Rsa1.0_00198.1_g00030.1, Rsa1.0_00205.1_g00012.1, Rsa1.0_00223.1_g00001.1, Rsa1.0_00224.1_g00004.1, Rsa1.0_00237.1_g00039.1, Rsa1.0_00241.1_g00012.1, Rsa1.0_00245.1_g00009.1, Rsa1.0_00246.1_g00004.1, Rsa1.0_00254.1_g00011.1, Rsa1.0_00254.1_g00017.1, Rsa1.0_00271.1_g00003.1, Rsa1.0_00285.1_g00003.1, Rsa1.0_00300.1_g00019.1, Rsa1.0_00300.1_g00020.1,
Rsa1.0_00302.1_g00022.1, Rsa1.0_00305.1_g00016.1, Rsa1.0_00321.1_g00019.1, Rsa1.0_00324.1_g00004.1, Rsa1.0_00340.1_g00007.1, Rsa1.0_00345.1_g00001.1, Rsa1.0_00347.1_g00018.1, Rsa1.0_00354.1_g00018.1, Rsa1.0_00356.1_g00014.1, Rsa1.0_00363.1_g00010.1, Rsa1.0_00370.1_g00003.1, Rsa1.0_00417.1_g00032.1, Rsa1.0_00423.1_g00014.1, Rsa1.0_00425.1_g00026.1, Rsa1.0_00427.1_g00007.1, Rsa1.0_00441.1_g00004.1, Rsa1.0_00441.1_g00005.1, Rsa1.0_00455.1_g00015.1, Rsa1.0_00472.1_g00031.1, Rsa1.0_00492.1_g00012.1, Rsa1.0_00504.1_g00014.1, Rsa1.0_00566.1_g00017.1, Rsa1.0_00576.1_g00006.1, Rsa1.0_00582.1_g00007.1, Rsa1.0_00582.1_g00008.1,
Rsa1.0_00626.1_g00010.1, Rsa1.0_00626.1_g00011.1, Rsa1.0_00628.1_g00015.1, Rsa1.0_00638.1_g00003.1, Rsa1.0_00648.1_g00011.1, Rsa1.0_00653.1_g00013.1, Rsa1.0_00655.1_g00015.1, Rsa1.0_00661.1_g00026.1, Rsa1.0_00672.1_g00008.1, Rsa1.0_00675.1_g00017.1, Rsa1.0_00677.1_g00013.1, Rsa1.0_00705.1_g00003.1, Rsa1.0_00705.1_g00004.1, Rsa1.0_00758.1_g00015.1, Rsa1.0_00760.1_g00002.1, Rsa1.0_00779.1_g00006.1, Rsa1.0_00810.1_g00011.1, Rsa1.0_00811.1_g00007.1, Rsa1.0_00825.1_g00018.1, Rsa1.0_00827.1_g00013.1, Rsa1.0_00827.1_g00014.1, Rsa1.0_00907.1_g00009.1, Rsa1.0_00910.1_g00005.1, Rsa1.0_00911.1_g00008.1, Rsa1.0_00915.1_g00006.1,
Rsa1.0_00920.1_g00023.1, Rsa1.0_00935.1_g00006.1, Rsa1.0_00940.1_g00017.1, Rsa1.0_00940.1_g00018.1, Rsa1.0_00959.1_g00002.1, Rsa1.0_00959.1_g00005.1, Rsa1.0_00961.1_g00012.1, Rsa1.0_00977.1_g00012.1, Rsa1.0_00977.1_g00013.1, Rsa1.0_00990.1_g00012.1, Rsa1.0_01029.1_g00010.1, Rsa1.0_01039.1_g00007.1, Rsa1.0_01043.1_g00011.1, Rsa1.0_01043.1_g00012.1, Rsa1.0_01104.1_g00005.1, Rsa1.0_01104.1_g00006.1, Rsa1.0_01127.1_g00010.1, Rsa1.0_01127.1_g00011.1, Rsa1.0_01148.1_g00004.1, Rsa1.0_01184.1_g00006.1, Rsa1.0_01199.1_g00005.1, Rsa1.0_01201.1_g00002.1, Rsa1.0_01232.1_g00012.1, Rsa1.0_01264.1_g00002.1, Rsa1.0_01281.1_g00014.1,
Rsa1.0_01281.1_g00015.1, Rsa1.0_01308.1_g00005.1, Rsa1.0_01346.1_g00001.1, Rsa1.0_01360.1_g00004.1, Rsa1.0_01435.1_g00004.1, Rsa1.0_01559.1_g00010.1, Rsa1.0_01588.1_g00008.1, Rsa1.0_01595.1_g00007.1, Rsa1.0_01827.1_g00005.1, Rsa1.0_01836.1_g00005.1, Rsa1.0_01890.1_g00001.1, Rsa1.0_01987.1_g00002.1, Rsa1.0_02003.1_g00004.1, Rsa1.0_02003.1_g00005.1, Rsa1.0_02033.1_g00001.1, Rsa1.0_02076.1_g00006.1, Rsa1.0_02165.1_g00006.1, Rsa1.0_02176.1_g00005.1, Rsa1.0_02316.1_g00002.1, Rsa1.0_02316.1_g00003.1, Rsa1.0_02340.1_g00008.1, Rsa1.0_02383.1_g00005.1, Rsa1.0_02383.1_g00006.1, Rsa1.0_02478.1_g00001.1, Rsa1.0_02514.1_g00002.1,
Rsa1.0_02529.1_g00005.1, Rsa1.0_02628.1_g00004.1, Rsa1.0_02668.1_g00004.1, Rsa1.0_02673.1_g00004.1, Rsa1.0_02774.1_g00001.1, Rsa1.0_02848.1_g00006.1, Rsa1.0_02888.1_g00009.1, Rsa1.0_02924.1_g00002.1, Rsa1.0_02928.1_g00001.1, Rsa1.0_03014.1_g00001.1, Rsa1.0_03022.1_g00004.1, Rsa1.0_03037.1_g00003.1, Rsa1.0_03070.1_g00006.1, Rsa1.0_03190.1_g00004.1, Rsa1.0_03306.1_g00003.1, Rsa1.0_03376.1_g00004.1, Rsa1.0_03396.1_g00002.1, Rsa1.0_03410.1_g00001.1, Rsa1.0_03410.1_g00002.1, Rsa1.0_03424.1_g00001.1, Rsa1.0_03424.1_g00002.1, Rsa1.0_03424.1_g00004.1, Rsa1.0_03631.1_g00002.1, Rsa1.0_03631.1_g00003.1, Rsa1.0_03640.1_g00003.1,
Rsa1.0_03711.1_g00006.1, Rsa1.0_03944.1_g00002.1, Rsa1.0_04070.1_g00001.1, Rsa1.0_04124.1_g00003.1, Rsa1.0_04261.1_g00001.1, Rsa1.0_04369.1_g00005.1, Rsa1.0_04394.1_g00004.1, Rsa1.0_04500.1_g00002.1, Rsa1.0_04515.1_g00002.1, Rsa1.0_04565.1_g00001.1, Rsa1.0_04590.1_g00002.1, Rsa1.0_04593.1_g00001.1, Rsa1.0_04708.1_g00001.1, Rsa1.0_04732.1_g00001.1, Rsa1.0_04848.1_g00004.1, Rsa1.0_04945.1_g00002.1, Rsa1.0_05078.1_g00002.1, Rsa1.0_05078.1_g00003.1, Rsa1.0_05177.1_g00001.1, Rsa1.0_05398.1_g00003.1, Rsa1.0_05623.1_g00003.1, Rsa1.0_05893.1_g00002.1, Rsa1.0_05964.1_g00003.1, Rsa1.0_06173.1_g00001.1, Rsa1.0_06336.1_g00001.1,
Rsa1.0_06389.1_g00003.1, Rsa1.0_06715.1_g00002.1, Rsa1.0_06900.1_g00003.1
